Organism: Takifugu bimaculatus. Proteins placed by automatic annotation (unreviewed entries).

Sub-pathway: N-formimidoyl-L-glutamate from L-histidine
Step 1 of 3: histidine ammonia-lyase (EC 4.3.1.3). Genes: fugu_011557 (A0A4Z2C876)
  L-histidine = trans-urocanate + NH4(+) [RHEA:21232]
Step 2 of 3: urocanate hydratase (EC 4.2.1.49). Genes: fugu_005204 (A0A4Z2BCW5)
  4-imidazolone-5-propanoate = trans-urocanate + H2O [RHEA:13101]

Not placed at a step:
Other members. Genes: fugu_002230 (A0A4Z2BP39)

Pathway: L-histidine degradation into L-glutamate (amino-acid degradation) in Takifugu bimaculatus.
